Organism: Halorubrum hochstenium ATCC 700873. Proteins placed by automatic annotation (unreviewed entries).

Sub-pathway: AMP from ADP
Step 1 of 1: adenylate kinase (EC 2.7.4.3). Genes: adk (C467_09521, M0F5G2)
  AMP + ATP = 2 ADP [RHEA:12973]

Pathway: AMP biosynthesis via salvage pathway (purine metabolism) in Halorubrum hochstenium ATCC 700873.
